Organism: Oropetium thomaeum
Source: MapMan bin assignment (PLAZA 5.0)

Genes assigned to this bin (2):
- Ot_Un136_gn40130
- Ot_Un168_gn40541

MapMan bin: Photosynthesis > photophosphorylation > photosystem I > PS-I complex > apoprotein component PsaB
Identifier: 1.1.4.2.2
Parent bin: Photosynthesis > photophosphorylation > photosystem I > PS-I complex
